Organism: Lophiostoma macrostomum CBS 122681. Proteins placed by automatic annotation (unreviewed entries).

Sub-pathway: L-cysteine from L-homocysteine and L-serine
Step 1 of 2: cystathionine beta-synthase (EC 4.2.1.22). Genes: K491DRAFT_723701 (A0A6A6SJG0)
  L-homocysteine + L-serine = L,L-cystathionine + H2O [RHEA:10112]

Pathway: L-cysteine biosynthesis (amino-acid biosynthesis) in Lophiostoma macrostomum CBS 122681.
